# Butanoate metabolism - Leptospira kmetyi
KEGG pathway lkm00650
Organism: Leptospira kmetyi (Prokaryotes > Bacteria > Spirochaetota > Leptospira)
Derived from the reference map by orthology, which does not show that the pathway is active here.
Class: Metabolism > Carbohydrate metabolism

## Reactions
  Acetyl-CoA <=> Acetoacetyl-CoA. 2 Acetyl-CoA <=> CoA + Acetoacetyl-CoA (R00238, EC 2.3.1.9). Catalysed by acetyl-CoA C-acetyltransferase: EFP84_09970, EFP84_06740, EFP84_14065.
  (S)-3-Hydroxy-3-methylglutaryl-CoA => Acetoacetate + Acetyl-CoA. (S)-3-Hydroxy-3-methylglutaryl-CoA <=> Acetyl-CoA + Acetoacetate (R01360, EC 4.1.3.4). Catalysed by hydroxymethylglutaryl-CoA lyase: EFP84_07380.
  Succinate semialdehyde => Succinate. Succinate semialdehyde + NAD+ + H2O <=> Succinate + NADH + H+ (R00713, EC 1.2.1.16). Catalysed by succinate-semialdehyde dehydrogenase / glutarate-semialdehyde dehydrogenase: EFP84_10400.
  Succinate semialdehyde => Succinate. Succinate semialdehyde + NADP+ + H2O <=> Succinate + NADPH + H+ (R00714, EC 1.2.1.16, 1.2.1.79). Catalysed by succinate-semialdehyde dehydrogenase / glutarate-semialdehyde dehydrogenase: EFP84_10400.
  Acetoacetate <=> Acetoacetyl-CoA. Succinyl-CoA + Acetoacetate <=> Succinate + Acetoacetyl-CoA (R00410, EC 2.8.3.5). Catalysed by 3-oxoacid CoA-transferase subunit A: EFP84_06425.
  Acetoacetate => Acetoacetyl-CoA. ATP + Acetoacetate + CoA <=> AMP + Diphosphate + Acetoacetyl-CoA (R01357, EC 6.2.1.16). Catalysed by acetoacetyl-CoA synthetase: EFP84_05350.
  Succinate <=> Fumarate. Quinone + Succinate <=> Hydroquinone + Fumarate (R02164, EC 1.3.5.1). Catalysed by succinate dehydrogenase flavoprotein subunit: EFP84_02940; succinate dehydrogenase iron-sulfur subunit: EFP84_02945; succinate dehydrogenase cytochrome b subunit: EFP84_02935.
  Pyruvate => (S)-2-Acetolactate. (S)-2-Acetolactate + CO2 <=> 2 Pyruvate (R00226, EC 2.2.1.6). Catalysed by acetolactate synthase I/II/III large subunit: ilvB (EFP84_03390), ilvB (EFP84_06850); acetolactate synthase I/III small subunit: ilvN (EFP84_03385).
  Crotonoyl-CoA <=> (S)-3-Hydroxybutanoyl-CoA. (S)-3-Hydroxybutanoyl-CoA <=> Crotonoyl-CoA + H2O (R03026, EC 4.2.1.150). Catalysed by short-chain-enoyl-CoA hydratase: EFP84_04960, EFP84_02355.
  (S)-3-Hydroxybutanoyl-CoA <=> Acetoacetyl-CoA. (S)-3-Hydroxybutanoyl-CoA + NADP+ <=> Acetoacetyl-CoA + NADPH + H+ (R01976, EC 1.1.1.157). Catalysed by 3-hydroxybutyryl-CoA dehydrogenase: EFP84_19330.
  (R)-3-Hydroxybutanoyl-CoA <=> Crotonoyl-CoA. (R)-3-Hydroxybutanoyl-CoA <=> Crotonoyl-CoA + H2O (R03027, EC 4.2.1.55). Catalysed by 3-hydroxybutyryl-CoA dehydratase: EFP84_11970.
  4-Hydroxybutanoic acid <=> 4-Hydroxybutyryl-CoA. 4-Hydroxybutanoic acid + Acetyl-CoA <=> 4-Hydroxybutyryl-CoA + Acetate (R05336, EC 2.8.3.-). Catalysed by 4-hydroxybutyrate CoA-transferase: EFP84_20085.
